# Carbon fixation pathways in prokaryotes - Parerythrobacter aurantius
KEGG pathway paui00720
Organism: Parerythrobacter aurantius (Prokaryotes > Bacteria > Alphaproteobacteria > Parerythrobacter)
The steps and any description are KEGG's general ones. This genome's genes are matched to them by orthology.
Only part of this genome's gene assignments is listed here.
Class: Metabolism > Energy metabolism

## Reactions
  Acetyl-CoA => Malonyl-CoA. ATP + Acetyl-CoA + HCO3- <=> ADP + Orthophosphate + Malonyl-CoA (R00742, EC 6.4.1.2). Catalysed by acetyl-CoA carboxylase, biotin carboxylase subunit: accC (WAB17_00450); acetyl-CoA carboxylase carboxyl transferase subunit beta: accD (WAB17_10585); acetyl-CoA carboxylase biotin carboxyl carrier protein: accB (WAB17_00445).
  (R)-Methylmalonyl-CoA <=> Succinyl-CoA (R00833, EC 5.4.99.2). Catalysed by methylmalonyl-CoA mutase: scpA (WAB17_13335).
  Succinate <=> Fumarate. Quinone + Succinate <=> Hydroquinone + Fumarate (R02164, EC 1.3.5.1). Catalysed by succinate dehydrogenase flavoprotein subunit: sdhA (WAB17_11090); succinate dehydrogenase membrane anchor subunit: sdhD (WAB17_11085).
  Pyruvate => Phosphoenolpyruvate. ATP + Pyruvate + Orthophosphate <=> AMP + Phosphoenolpyruvate + Diphosphate (R00206, EC 2.7.9.1). Catalysed by pyruvate, orthophosphate dikinase: ppdK (WAB17_12300).
  Oxaloacetate => (S)-Malate. (S)-Malate + NAD+ <=> Oxaloacetate + NADH + H+ (R00342, EC 1.1.1.37). Catalysed by malate dehydrogenase: mdh (WAB17_10255).
  Succinate => Succinyl-CoA. ATP + Succinate + CoA <=> ADP + Orthophosphate + Succinyl-CoA (R00405, EC 6.2.1.5). Catalysed by succinyl-CoA synthetase alpha subunit: sucD (WAB17_10245); succinyl-CoA synthetase beta subunit: sucC (WAB17_06625).
  2-Oxoglutarate => Isocitrate. Isocitrate + NADP+ <=> 2-Oxoglutarate + CO2 + NADPH + H+ (R00267, EC 1.1.1.42). Catalysed by isocitrate dehydrogenase: WAB17_10500.
  Isocitrate => cis-Aconitate. Isocitrate <=> cis-Aconitate + H2O (R01900, EC 4.2.1.3). Catalysed by aconitate hydratase A / 2-methylisocitrate dehydratase: acnA (WAB17_03390).
  cis-Aconitate => Citrate. Citrate <=> cis-Aconitate + H2O (R01325, EC 4.2.1.3). Catalysed by aconitate hydratase A / 2-methylisocitrate dehydratase: acnA.
  10-Formyltetrahydrofolate => 5,10-Methenyltetrahydrofolate. 5,10-Methenyltetrahydrofolate + H2O <=> 10-Formyltetrahydrofolate + H+ (R01655, EC 3.5.4.9). Catalysed by methylenetetrahydrofolate dehydrogenase (NADP+) / methenyltetrahydrofolate cyclohydrolase: folD (WAB17_07560).
  5,10-Methenyltetrahydrofolate => 5,10-Methylenetetrahydrofolate. 5,10-Methylenetetrahydrofolate + NADP+ <=> 5,10-Methenyltetrahydrofolate + NADPH (R01220, EC 1.5.1.5). Catalysed by methylenetetrahydrofolate dehydrogenase (NADP+) / methenyltetrahydrofolate cyclohydrolase: folD.
  5,10-Methylenetetrahydrofolate => 5-Methyltetrahydrofolate. 5-Methyltetrahydrofolate + NAD+ <=> 5,10-Methylenetetrahydrofolate + NADH + H+ (R07168, EC 1.5.1.54). Catalysed by methylenetetrahydrofolate reductase (NADH): metF (WAB17_03075).
  Acetate => Acetyl-CoA. ATP + Acetate + CoA <=> AMP + Diphosphate + Acetyl-CoA (R00235, EC 6.2.1.1). Catalysed by acetyl-CoA synthetase: acs (WAB17_13575).
